Protein modification > phosphorylation > TKL protein kinase superfamily > LRR-X protein kinase families > protein kinase (LRR-Xa)
Tarenaya hassleriana, MapMan bin assignment (PLAZA 5.0)

Identifier: 18.4.1.10.1
Parent bin: Protein modification > phosphorylation > TKL protein kinase superfamily > LRR-X protein kinase families

Genes assigned to this bin (4):
- THA.LOC104805427
- THA.LOC104822075
- THA.LOC104808807
- THA.LOC104819014
